L-tryptophan degradation via kynurenine pathway in Callipepla squamata

Class: Amino-acid degradation. Proteins placed by automatic annotation (unreviewed entries).

Sub-pathway: L-kynurenine from L-tryptophan
Step 2 of 2: arylformamidase (EC 3.5.1.9). Genes: AFMID (ASZ78_013658, A0A226N0I3)
  N-formyl-L-kynurenine + H2O = L-kynurenine + formate + H(+) [RHEA:13009]
